Pathway: Quorum sensing - Streptococcus parasanguinis ATCC 15912
KEGG pathway scp02024
Organism: Streptococcus parasanguinis ATCC 15912 (Prokaryotes > Bacteria > Bacilli > Streptococcus)
Projected from a reference pathway through KEGG orthologs, so not all of it need apply to this organism.
Class: Cellular Processes > Cellular community - prokaryotes

Quorum sensing (QS) is a regulatory system that allows bacteria to share information about cell density and adjust gene expression accordingly. All QS bacteria produce and release chemical signal molecules called autoinducers (AIs) that increase in concentration as a function of cell density. The most commonly studied AIs belong to one of the following three categories: acylated homoserine lactones, also referred to as AI-1, used by Gram-negative bacteria; peptide signals, used by Gram-positive bacteria; and AI-2, used by both Gram-negative and Gram-positive bacteria. QS can be divided into at least 4 steps: production of AIs by the bacterial cell; release of AIs, either actively or passively, into the surrounding environment; recognition of AIs by specific receptors; and leading to changes in gene regulation once they exceed a threshold concentration. The processes controlled by QS include virulence, competence, conjugation, antibiotic production, motility, sporulation, and biofilm formation.

Interactions and regulation (reference wiring, genes placed by orthology):
Key: -> activation, -| inhibition, => induced expression, =| repressed expression, --- binding, -+- dissociation, ..> indirect effect, -/- lost interaction, ... state change.
HMPREF0833_11687 [agrC] -> HMPREF0833_11686 [agrA] (phosphorylation)
HMPREF0833_11686 [agrA] => HMPREF0833_11686 [agrA]; HMPREF0833_11687 [agrC]
Oxygen -> HMPREF0833_10281 [ciaH]
HMPREF0833_10281 [ciaH] -> HMPREF0833_10280 [ciaR] (phosphorylation)
HMPREF0833_10280 [ciaR] =| HMPREF0833_11471 [comD]; HMPREF0833_11470 [comE]
HMPREF0833_11471 [comD] -> HMPREF0833_11470 [comE] (phosphorylation)
HMPREF0833_11470 [comE] => HMPREF0833_11471 [comD]; HMPREF0833_11470 [comE]
HMPREF0833_11470 [comE] -> comX (indirect effect)
luxS is linked to R-THMF (relation type not given)
HMPREF0833_10630 [nisK] -> HMPREF0833_10628 [nisR]/HMPREF0833_10629 [nisR] (phosphorylation)
HMPREF0833_10628 [nisR]/HMPREF0833_10629 [nisR] => HMPREF0833_10630 [nisK]; HMPREF0833_10628 [nisR]/HMPREF0833_10629 [nisR]

Genes:
luxS (HMPREF0833_12008): S-ribosylhomocysteinase LuxS [K07173; EC 4.4.1.21]
trpE (HMPREF0833_11575): anthranilate synthase component I [K01657; EC 4.1.3.27]
HMPREF0833_11104: putative 3-deoxy-7-phosphoheptulonate synthase [K01626; EC 2.5.1.54]
HMPREF0833_10547: amino acid permease [K20265]
HMPREF0833_10966: receptor family ligand-binding protein [K01999]
HMPREF0833_10965: branched-chain amino acid ABC transporter, permease protein [K01997]
HMPREF0833_10964: branched-chain amino acid ABC transporter, permease protein [K01998]
HMPREF0833_10963: ABC transporter, ATP-binding protein [K01995]
livF (HMPREF0833_10962): high-affinity branched-chain amino acid ABC transporter, ATP-binding protein LivF [K01996]
HMPREF0833_11687: hypothetical protein [K07706; EC 2.7.13.3]
HMPREF0833_11686: LytTr DNA-binding domain protein [K07707]
HMPREF0833_11471: ATPase/histidine kinase/DNA gyrase B/HSP90 domain protein [K12294; EC 2.7.13.3]
HMPREF0833_11470: LytTr DNA-binding domain protein [K12295]
HMPREF0833_10281: ATPase/histidine kinase/DNA gyrase B/HSP90 domain protein [K14982; EC 2.7.13.3]
HMPREF0833_10280: putative response regulator ArlR [K14983]
sarA (HMPREF0833_10130): oligopeptide-binding protein SarA [K15580]
sarA (HMPREF0833_10150): oligopeptide-binding protein SarA [K15580]
sarA (HMPREF0833_10730): oligopeptide-binding protein SarA [K15580]
sarA (HMPREF0833_11720): oligopeptide-binding protein SarA [K15580]
sarA (HMPREF0833_11934): oligopeptide-binding protein SarA [K15580]
HMPREF0833_11935: ABC transporter, permease protein [K15581]
HMPREF0833_11936: putative oligopeptide ABC transporter, permease protein OppC [K15582]
oppD (HMPREF0833_11937): oligopeptide transport ATP-binding protein OppD [K15583]
oppF (HMPREF0833_11938): oligopeptide ABC transporter, ATP-binding protein OppF [K10823]
comX (HMPREF0833_11489): transcriptional regulator ComX1 [K12296]
lacD (HMPREF0833_10691): tagatose-bisphosphate aldolase [K01635; EC 4.1.2.40]
HMPREF0833_11040: membrane protein insertase, YidC/Oxa1 family [K03217]
HMPREF0833_11283: putative OxaA-like protein [K03217]
secE (HMPREF0833_11367): preprotein translocase, SecE subunit [K03073]
secG (HMPREF0833_10923): preprotein translocase, SecG subunit [K03075]
secY2 (HMPREF0833_11297): accessory Sec system translocase SecY2 [K03076]
secY (HMPREF0833_11607): preprotein translocase, SecY subunit [K03076]
yajC (HMPREF0833_11750): preprotein translocase, YajC subunit [K03210]
secA (HMPREF0833_11105): preprotein translocase, SecA subunit [K03070; EC 7.4.2.8]
secA2 (HMPREF0833_11293): accessory Sec system translocase SecA2 [K03070; EC 7.4.2.8]
ftsY (HMPREF0833_10896): signal recognition particle-docking protein FtsY [K03110]
ffh (HMPREF0833_10504): signal recognition particle protein [K03106; EC 3.6.5.4]
HMPREF0833_10630: ATPase/histidine kinase/DNA gyrase B/HSP90 domain protein [K20487; EC 2.7.13.3]
HMPREF0833_10628: response regulator receiver domain protein [K20488]
HMPREF0833_10629: transcriptional regulatory protein, C-terminal domain protein [K20488]
